IMP biosynthesis via salvage pathway in Clostridium kluyveri DSM 555

Class: Purine metabolism. Proteins placed by automatic annotation (unreviewed entries).

Sub-pathway: IMP from hypoxanthine
Step 1 of 1: hypoxanthine phosphoribosyltransferase (EC 2.4.2.8). Genes: hpt (CKL_0171, A5N4K4)
  IMP + diphosphate = hypoxanthine + 5-phospho-alpha-D-ribose 1-diphosphate [RHEA:17973]
  GMP + diphosphate = guanine + 5-phospho-alpha-D-ribose 1-diphosphate [RHEA:25424]
